A KEGG organism pathway
Organism: Ectopseudomonas toyotomiensis (Prokaryotes > Bacteria > other Gammaproteobacteria > Ectopseudomonas)
Projected from a reference pathway through KEGG orthologs, so not all of it need apply to this organism.

## Genes
- JWV26_04835: 16S ribosomal RNA [K01977]
- JWV26_06955: 16S ribosomal RNA [K01977]
- JWV26_09155: 16S ribosomal RNA [K01977]
- JWV26_23770: 16S ribosomal RNA [K01977]
- JWV26_04820: 23S ribosomal RNA [K01980]
- JWV26_06940: 23S ribosomal RNA [K01980]
- JWV26_09140: 23S ribosomal RNA [K01980]
- JWV26_23755: 23S ribosomal RNA [K01980]
- rrf (JWV26_04815): 5S ribosomal RNA [K01985]
- rrf (JWV26_06935): 5S ribosomal RNA [K01985]
- rrf (JWV26_09135): 5S ribosomal RNA [K01985]
- rrf (JWV26_23750): 5S ribosomal RNA [K01985]
- rpsA (JWV26_20175): 30S ribosomal protein S1 [K02945]
- rpsB (JWV26_02210): 30S ribosomal protein S2 [K02967]
- rpsC (JWV26_06795): 30S ribosomal protein S3 [K02982]
- rpsD (JWV26_06705): 30S ribosomal protein S4 [K02986]
- rpsE (JWV26_06740): 30S ribosomal protein S5 [K02988]
- rpsF (JWV26_14060): 30S ribosomal protein S6 [K02990]
- rpsG (JWV26_06845): 30S ribosomal protein S7 [K02992]
- rpsH (JWV26_06755): 30S ribosomal protein S8 [K02994]
- rpsI (JWV26_15505): 30S ribosomal protein S9 [K02996]
- rpsJ (JWV26_06830): 30S ribosomal protein S10 [K02946]
- rpsK (JWV26_06710): 30S ribosomal protein S11 [K02948]
- rpsL (JWV26_06850): 30S ribosomal protein S12 [K02950]
- rpsM (JWV26_06715): 30S ribosomal protein S13 [K02952]
- rpsN (JWV26_06760): 30S ribosomal protein S14 [K02954]
- rpsO (JWV26_05065): 30S ribosomal protein S15 [K02956]
- rpsP (JWV26_04100): 30S ribosomal protein S16 [K02959]
- rpsQ (JWV26_06780): 30S ribosomal protein S17 [K02961]
- rpsR (JWV26_14065): 30S ribosomal protein S18 [K02963]
- rpsS (JWV26_06805): 30S ribosomal protein S19 [K02965]
- rpsT (JWV26_15750): 30S ribosomal protein S20 [K02968]
- rpsU (JWV26_07220): 30S ribosomal protein S21 [K02970]
- rplA (JWV26_06875): 50S ribosomal protein L1 [K02863]
- rplB (JWV26_06810): 50S ribosomal protein L2 [K02886]
- rplC (JWV26_06825): 50S ribosomal protein L3 [K02906]
- rplD (JWV26_06820): 50S ribosomal protein L4 [K02926]
- rplE (JWV26_06765): 50S ribosomal protein L5 [K02931]
- rplF (JWV26_06750): 50S ribosomal protein L6 [K02933]
- rplI (JWV26_14075): 50S ribosomal protein L9 [K02939]
- rplJ (JWV26_06870): 50S ribosomal protein L10 [K02864]
- rplK (JWV26_06880): 50S ribosomal protein L11 [K02867]
- rplL (JWV26_06865): 50S ribosomal protein L7/L12 [K02935]
- rplM (JWV26_15500): 50S ribosomal protein L13 [K02871]
- rplN (JWV26_06775): 50S ribosomal protein L14 [K02874]
- rplO (JWV26_06730): 50S ribosomal protein L15 [K02876]
- rplP (JWV26_06790): 50S ribosomal protein L16 [K02878]
- rplQ (JWV26_06695): 50S ribosomal protein L17 [K02879]
- rplR (JWV26_06745): 50S ribosomal protein L18 [K02881]
- rplS (JWV26_04085): 50S ribosomal protein L19 [K02884]
- rplT (JWV26_00125): 50S ribosomal protein L20 [K02887]
- rplU (JWV26_05440): 50S ribosomal protein L21 [K02888]
- rplV (JWV26_06800): 50S ribosomal protein L22 [K02890]
- rplW (JWV26_06815): 50S ribosomal protein L23 [K02892]
- rplX (JWV26_06770): 50S ribosomal protein L24 [K02895]
- JWV26_16045: 50S ribosomal protein L25/general stress protein Ctc [K02897]
- rpmA (JWV26_05435): 50S ribosomal protein L27 [K02899]
- rpmB (JWV26_08870): 50S ribosomal protein L28 [K02902]
- rpmC (JWV26_06785): 50S ribosomal protein L29 [K02904]
- rpmD (JWV26_06735): 50S ribosomal protein L30 [K02907]
- rpmE (JWV26_13330): 50S ribosomal protein L31 [K02909]
- rpmF (JWV26_18785): 50S ribosomal protein L32 [K02911]
- rpmG (JWV26_08865): 50S ribosomal protein L33 [K02913]
- rpmH (JWV26_10235): 50S ribosomal protein L34 [K02914]
- rpmI (JWV26_00130): 50S ribosomal protein L35 [K02916]
- rpmJ (JWV26_06720): 50S ribosomal protein L36 [K02919]

The pathway described above: Ribosome - Ectopseudomonas toyotomiensis
KEGG pathway pty03010
Class: Genetic Information Processing > Translation
